# Carbon fixation pathways in prokaryotes - Pectobacterium araliae
KEGG pathway parl00720
Organism: Pectobacterium araliae (Prokaryotes > Bacteria > Enterobacteria > Pectobacterium)
Derived from the reference map by orthology, which does not show that the pathway is active here.
Only part of this genome's gene assignments is listed here.
Class: Metabolism > Energy metabolism

[Phosphate acetyltransferase-acetate kinase pathway, acetyl-CoA => acetate (module M00579, complete in this genome)]
1. Acetyl-CoA <=> Acetyl phosphate. Acetyl-CoA + Orthophosphate <=> CoA + Acetyl phosphate (R00230, EC 2.3.1.8). Catalysed by phosphate acetyltransferase: pta (PEC302110_26240).
2. Acetyl phosphate <=> Acetate. ATP + Acetate <=> ADP + Acetyl phosphate (R00315, EC 2.7.2.1). Catalysed by acetate kinase: ackA (PEC302110_26230).

[Reductive citrate cycle (Arnon-Buchanan cycle) (module M00173, partly present)]
1. Acetyl-CoA => Pyruvate. 2 Reduced ferredoxin + Acetyl-CoA + CO2 + 2 H+ <=> 2 Oxidized ferredoxin + Pyruvate + CoA (R01196, EC 1.2.7.1). Catalysed by pyruvate-ferredoxin/flavodoxin oxidoreductase: nifJ (PEC302110_07410). Alternatively: Pyruvate + CoA + Oxidized flavodoxin <=> Acetyl-CoA + CO2 + Reduced flavodoxin (R10866, EC 1.2.8.1). Catalysed by pyruvate-ferredoxin/flavodoxin oxidoreductase: nifJ.
2. Pyruvate => Phosphoenolpyruvate. ATP + Pyruvate + H2O <=> AMP + Phosphoenolpyruvate + Orthophosphate (R00199, EC 2.7.9.2). Catalysed by pyruvate, water dikinase: ppsA (PEC302110_23630).
3. Phosphoenolpyruvate => Oxaloacetate. Orthophosphate + Oxaloacetate <=> H2O + Phosphoenolpyruvate + CO2 (R00345, EC 4.1.1.31). Catalysed by phosphoenolpyruvate carboxylase: ppc (PEC302110_01210).
4. Oxaloacetate => (S)-Malate. (S)-Malate + NAD+ <=> Oxaloacetate + NADH + H+ (R00342, EC 1.1.1.37). Catalysed by malate dehydrogenase: mdh (PEC302110_33600).
5. (S)-Malate <=> Fumarate. (S)-Malate <=> Fumarate + H2O (R01082, EC 4.2.1.2). Catalysed by fumarate hydratase, class I: fumA (PEC302110_07960); fumarate hydratase, class II: fumC (PEC302110_20330).
6. Fumarate <=> Succinate. Quinone + Succinate <=> Hydroquinone + Fumarate (R02164, EC 1.3.5.1). Catalysed by succinate dehydrogenase flavoprotein subunit: sdhA (PEC302110_12140); succinate dehydrogenase cytochrome b subunit: sdhC (PEC302110_12120); succinate dehydrogenase membrane anchor subunit: sdhD (PEC302110_12130); succinate dehydrogenase flavoprotein subunit: frdA (PEC302110_04140); succinate dehydrogenase iron-sulfur subunit: PEC302110_04130; succinate dehydrogenase subunit C: frdC (PEC302110_04120); succinate dehydrogenase subunit D: frdD (PEC302110_04110).
7. Succinate => Succinyl-CoA. ATP + Succinate + CoA <=> ADP + Orthophosphate + Succinyl-CoA (R00405, EC 6.2.1.5). Catalysed by succinyl-CoA synthetase alpha subunit: sucD (PEC302110_12190); succinyl-CoA synthetase beta subunit: sucC (PEC302110_12180).
8. Succinyl-CoA => 2-Oxoglutarate. Reaction R01197.
9. 2-Oxoglutarate => Isocitrate. Isocitrate + NADP+ <=> 2-Oxoglutarate + CO2 + NADPH + H+ (R00267, EC 1.1.1.42). Catalysed by isocitrate dehydrogenase: icd (PEC302110_18710).
10. Isocitrate => cis-Aconitate. Isocitrate <=> cis-Aconitate + H2O (R01900, EC 4.2.1.3). Catalysed by aconitate hydratase 2 / 2-methylisocitrate dehydratase: acnB (PEC302110_33090); aconitate hydratase A / 2-methylisocitrate dehydratase: acnA (PEC302110_22640).
11. cis-Aconitate => Citrate. Citrate <=> cis-Aconitate + H2O (R01325, EC 4.2.1.3). Catalysed by aconitate hydratase 2 / 2-methylisocitrate dehydratase: acnB; aconitate hydratase A / 2-methylisocitrate dehydratase: acnA.
12. Citrate => (3S)-Citryl-CoA. Reaction R01322.
13. (3S)-Citryl-CoA => Oxaloacetate + Acetyl-CoA. Reaction R00354.

[Further reactions]
Acetyl-CoA => Malonyl-CoA. ATP + Acetyl-CoA + HCO3- <=> ADP + Orthophosphate + Malonyl-CoA (R00742, EC 6.4.1.2). Catalysed by acetyl-CoA carboxylase, biotin carboxylase subunit: accC (PEC302110_37240); acetyl-CoA carboxylase carboxyl transferase subunit alpha: accA (PEC302110_09370); acetyl-CoA carboxylase carboxyl transferase subunit beta: accD (PEC302110_26390); acetyl-CoA carboxylase biotin carboxyl carrier protein: accB (PEC302110_37230).
CO2 => Formate. CO2 + Hydrogen <=> Formate (R12754, EC 1.17.98.5). Catalysed by formate dehydrogenase (hydrogenase) / hydrogen-dependent carbon dioxide reductase: fdhF (PEC302110_13540).
10-Formyltetrahydrofolate => 5,10-Methenyltetrahydrofolate. 5,10-Methenyltetrahydrofolate + H2O <=> 10-Formyltetrahydrofolate + H+ (R01655, EC 3.5.4.9). Catalysed by methylenetetrahydrofolate dehydrogenase (NADP+) / methenyltetrahydrofolate cyclohydrolase: folD (PEC302110_27470).
5,10-Methenyltetrahydrofolate => 5,10-Methylenetetrahydrofolate. 5,10-Methylenetetrahydrofolate + NADP+ <=> 5,10-Methenyltetrahydrofolate + NADPH (R01220, EC 1.5.1.5). Catalysed by methylenetetrahydrofolate dehydrogenase (NADP+) / methenyltetrahydrofolate cyclohydrolase: folD.
5,10-Methylenetetrahydrofolate => 5-Methyltetrahydrofolate. 5-Methyltetrahydrofolate + NAD+ <=> 5,10-Methylenetetrahydrofolate + NADH + H+ (R07168, EC 1.5.1.54). Catalysed by methylenetetrahydrofolate reductase (NADH): metF (PEC302110_38240).
Acetate => Acetyl-CoA. ATP + Acetate + CoA <=> AMP + Diphosphate + Acetyl-CoA (R00235, EC 6.2.1.1). Catalysed by acetyl-CoA synthetase: acs (PEC302110_07290).

[Modules complete in this genome]
Phosphate acetyltransferase-acetate kinase pathway, acetyl-CoA => acetate (M00579)
